L-tryptophan degradation via kynurenine pathway in Elsinoe australis

Class: Amino-acid degradation. Proteins placed by automatic annotation (unreviewed entries).

Sub-pathway: L-kynurenine from L-tryptophan
Step 2 of 2: arylformamidase (EC 3.5.1.9). Genes: B9Z65_2265 (A0A2P7YNH6)
  N-formyl-L-kynurenine + H2O = L-kynurenine + formate + H(+) [RHEA:13009]
